Organism: Rattus norvegicus

Ligands in cell-cell communication lists:
Apoa1 (Apolipoprotein A-I): listed by ConnectomeDB2025; inferred from the human pair; PMID 38479648
Apob (Apolipoprotein B-100): listed by ConnectomeDB2025; inferred from the human pair; PMID 23812625
Apoe (Apolipoprotein E): listed by ConnectomeDB2025; inferred from the human pair; PMID 12138091

Receptor: Scarb1
Protein name: Scavenger receptor class B member 1